FMN biosynthesis in Synechococcus elongatus PCC 6301

Class: Cofactor biosynthesis. Proteins placed by automatic annotation (unreviewed entries).

Sub-pathway: FMN from riboflavin (ATP route)
Step 1 of 1: riboflavin kinase (EC 2.7.1.26); FAD synthase (EC 2.7.7.2). Genes: syc1028_d (A0A0H3K1Y1)
  riboflavin + ATP = FMN + ADP + H(+) [RHEA:14357]
  FMN + ATP + H(+) = FAD + diphosphate [RHEA:17237]
